A KEGG organism pathway
Organism: Solanum stenotomum (Eukaryotes > Plants > Eudicots > Nightshade family)
Genes are placed on KEGG's reference pathway by orthology. The organism may not use every step.

[Reactions]
Apigenin => Luteolin. Apigenin + [Reduced NADPH---hemoprotein reductase] + Oxygen <=> Luteolin + [Oxidized NADPH---hemoprotein reductase] + H2O (R06537, EC 1.14.14.81, 1.14.14.82). Catalysed by flavonoid 3'-monooxygenase: 125857755; flavonoid 3',5'-hydroxylase: 125845286.
Kaempferol => Quercetin. Kaempferol + [Reduced NADPH---hemoprotein reductase] + Oxygen <=> Quercetin + [Oxidized NADPH---hemoprotein reductase] + H2O (R06538, EC 1.14.14.81, 1.14.14.82). Catalysed by flavonoid 3'-monooxygenase: 125857755; flavonoid 3',5'-hydroxylase: 125845286.
Isoquercitrin => Rutin. Isoquercitrin + UDP-L-rhamnose <=> Rutin + UDP (R04900, EC 2.4.1.159). Catalysed by flavonol-3-O-glucoside L-rhamnosyltransferase: 125870563.
Quercetin => Myricetin. Quercetin + [Reduced NADPH---hemoprotein reductase] + Oxygen <=> Myricetin + [Oxidized NADPH---hemoprotein reductase] + H2O (R10258, EC 1.14.14.81). Catalysed by flavonoid 3',5'-hydroxylase: 125845286.
Myricetin => Laricitrin. Myricetin + S-Adenosyl-L-methionine <=> Laricitrin + S-Adenosyl-L-homocysteine (R06815, EC 2.1.1.267). Catalysed by flavonoid O-methyltransferase: 125851865.
Laricitrin => Syringetin. Laricitrin + S-Adenosyl-L-methionine <=> Syringetin + S-Adenosyl-L-homocysteine (R06816, EC 2.1.1.267). Catalysed by flavonoid O-methyltransferase: 125851865.
Kaempferol 3-O-glucoside => Kaempferol-3-O-rutinoside. Kaempferol 3-O-glucoside + UDP-L-rhamnose <=> Kaempferol-3-O-rutinoside + UDP (R12046, EC 2.4.1.159). Catalysed by flavonol-3-O-glucoside L-rhamnosyltransferase: 125870563.
Kaempferol => Kaempferol-3-O-galactoside. Kaempferol + UDP-alpha-D-galactose <=> Kaempferol-3-O-galactoside + UDP (R06808, EC 2.4.1.234). Catalysed by kaempferol 3-O-beta-D-galactosyltransferase: 125877820.

[Compounds on the reference map, across all species]
Quercetin; Quercetin 3-sulfate; Quercetin 3,3'-bissulfate; Quercetin 3,4'-bissulfate; 3,7-Di-O-methylquercetin; Vitexin; Acacetin; Apigenin; Luteolin; Isovitexin; Quercitrin; Luteolin 7-O-glucuronide; Quercetin 3,3',7-trissulfate; Quercetin 3,4',7-trissulfate; Luteolin 7-O-beta-D-glucoside; Vitexin 2''-O-beta-D-glucoside; Isovitexin 2''-O-beta-D-glucoside; Chrysoeriol; 3-O-Methylquercetin; 3,7,4'-Tri-O-methylquercetin; Apigenin 7-O-beta-D-glucoside; Apigenin 7-O-[beta-D-apiosyl-(1->2)-beta-D-glucoside]; Luteolin 7-O-[beta-D-glucuronosyl-(1->2)-beta-D-glucuronide]-4'-O-beta-D-glucuronide; Malonylapiin; Isoquercitrin; Rutin; Kaempferol; Kaempferide; Myricetin; Quercetin 3-(2G-xylosylrutinoside); Syringetin; Kaempferol 3-O-glucoside; Kaempferol-3-O-galactoside; Apigenin 7-O-neohesperidoside; Vitexin 2''-O-beta-L-rhamnoside; Isoswertisin 2''-rhamnoside; Scolymoside; Luteolin 7-O-[beta-D-glucuronosyl-(1->2)-beta-D-glucuronide]; Laricitrin; Kaempferol 3-O-beta-D-glucosyl-(1->2)-beta-D-glucoside; Kaempferol 3-sophorotrioside; Kaempferol 3-O-[6-(4-coumaroyl)-beta-D-glucosyl-(1->2)-beta-D-glucosyl-(1->2)-beta-D-glucoside]; Quercetin 3-O-[beta-D-xylosyl-(1->2)-beta-D-glucoside]; Quercetin 3-O-(6-O-malonyl-beta-D-glucoside); Quercetin 3-O-beta-D-glucosyl-(1->2)-beta-D-glucoside; Quercetin 3-sophorotrioside; Kaempferol 3-O-beta-D-glucosylgalactoside; Afzelin; Quercetin 3-O-rhamnoside 7-O-glucoside; Kaempferol-3-O-rutinoside; Kaempferol 3-O-rhamnoside-7-O-glucoside

The pathway described above: Flavone and flavonol biosynthesis - Solanum stenotomum
KEGG pathway sstn00944
Class: Metabolism > Biosynthesis of other secondary metabolites

Flavones and flavonols (3-hydroxyflavones) are common flavonoids in the plant kingdom. They are synthesized as part of the flavonoid modification pathways in aglycone and glucoside forms.

[Related pathways]
Flavonoid biosynthesis
